DNA damage response > DNA damage sensing and signalling > DNA damage checkpoint activation > ATR-ATRIP DNA damage sensor complex
Capsicum annuum, MapMan bin assignment (PLAZA 5.0)

Identifier: 14.1.3.1
Parent bin: DNA damage response > DNA damage sensing and signalling > DNA damage checkpoint activation
Child terms with annotated genes: DNA damage response > DNA damage sensing and signalling > DNA damage checkpoint activation > ATR-ATRIP DNA damage sensor complex > kinase component ATR (1)

DNA damage response > DNA damage sensing and signalling > DNA damage checkpoint activation > ATR-ATRIP DNA damage sensor complex > kinase component ATR (1):
- CAN.G588.109
